EMBL GEMs Bacillus horneckiae FJAT 2351: Glycine and Serine Metabolism
Organism: Bacillus horneckiae FJAT 2351
9 reactions and 10 genes.
The model file names no subsystems; reactions are grouped by the subsystem or pathway that their identifiers have in BiGG, VMH, KEGG or MetaCyc, so a group may be only a fragment of its pathway.

- L-Alanine + Glyoxylate ⇌ Glycine + Pyruvate in the cytosol. Alanine glyoxylate aminotransferase  irreversible (EC 2.6.1.44), encoded by WP_066394513.1.
- L-Serine + 5,6,7,8-Tetrahydrofolate ⇌ Glycine + H2O + 5,10-Methylenetetrahydrofolate in the cytosol. Glycine hydroxymethyltransferase, reversible (EC 2.1.2.1), encoded by WP_066398267.1 or WP_066398291.1.
- Acetyl-CoA + Glycine ⇌ L-2-Amino-3-oxobutanoate + Coenzyme A in the cytosol. Glycine C-acetyltransferase (EC 2.3.1.37), encoded by WP_066394035.1.
- ATP + (R)-Glycerate → D-Glycerate 2-phosphate + ADP + H+ in the cytosol. Glycerate kinase (EC 2.7.1.31), encoded by WP_066392252.1.
- 3-Phospho-D-glycerate + Nicotinamide adenine dinucleotide → 3-Phosphohydroxypyruvate + H+ + Nicotinamide adenine dinucleotide - reduced in the cytosol. Phosphoglycerate dehydrogenase (EC 1.1.1.95), encoded by WP_066397204.1.
- 3-Phosphohydroxypyruvate + L-Glutamate → 2-Oxoglutarate + O-Phospho-L-serine in the cytosol. Phosphoserine transaminase (EC 2.6.1.52), encoded by WP_066394513.1.
- H2O + O2 + Sarcosine → Formaldehyde + Glycine + Hydrogen peroxide in the cytosol. Sarcosine oxidase (EC 1.5.3.1), encoded by WP_066397114.1.
- D-Serine → Ammonium + Pyruvate in the cytosol. D-serine deaminase (EC 4.3.1.18), encoded by WP_066400274.1.
- L-Serine → Ammonium + Pyruvate in the cytosol. L-serine deaminase (EC 4.3.1.19), encoded by WP_066393959.1 and WP_066393961.1.